Retinol metabolism in Xenopus laevis
Subsystem of Path2Models BMID000000140919, a genome-scale metabolic model of Xenopus laevis. It holds 18 reactions and 38 genes.
The model assigns no subsystems; reactions are grouped by the KEGG pathway of their KEGG reaction, so a group may be only a fragment of its pathway. Arrows are two-way because the pipeline did not curate directions.

1. Phosphatidylcholine:retinol-(cellular-retinol-binding-protein) O-acyltransferase (MNXR59663_i), EC 2.3.1.135
   retinyl ester + 2-acylglycerophosphocholine ⇌ a 1,2-diacyl-sn-glycero-3-phosphocholine + all-trans-retinol  (intracellular)
   Genes: lrat.L

2. retinol:NAD+ oxidoreductase (MNXR4592_i), EC 1.1.1.1, 1.1.1.105
   H(+) + NADH(2-) + retinal ⇌ all-trans-retinol + NAD(+)  (intracellular)
   Genes: adh1c.S or adh6.L or MGC83376 or adh5.L or adh7.S or rdh16.2.L or rdh10.S or rdh10.L or XB1000829.S or rdh7.2.L or dhrs9.L or dhrs3.L or dhrs4.L or rdh16.L or sdr16c5.L

3. retinal:NAD+ oxidoreductase (MNXR4570_i), EC 1.2.1.36
   H2O + retinal + NAD(+) ⇌ 2 H(+) + NADH(2-) + retinoate  (intracellular)
   Genes: aldh1a1.S or aldh1a1.L or aldh1a2.L or aox1.S

4. 11-cis-retinol:NAD+ oxidoreductase (MNXR9969_i), EC 1.1.1.1, 1.1.1.105, 1.1.1.315
   H(+) + NADH(2-) + 11-cis-retinal ⇌ NAD(+) + 11-cis-retinol  (intracellular)
   Genes: rdh5.L or rdh5.S

5. 11-cis-retinol: NADP+ oxidoreductase (MNXR11499_i), EC 1.1.1.-, 1.1.1.300
   H(+) + 11-cis-retinal + NADPH ⇌ NADP(+) + 11-cis-retinol  (intracellular)
   Genes: rdh5.L or rdh5.S

6. all-trans-retinyl ester acylhydrolase, 11-cis-retinol forming (MNXR14240_i), EC 3.1.1.64
   retinyl ester + H2O ⇌ fatty acid anion + 11-cis-retinol  (intracellular)
   Genes: rpe65.S

7. phosphatidylcholine:retinol O-acyltransferase (MNXR60761_i), EC 2.3.1.135
   11-cis-retinyl palmitate + 2-acylglycerophosphocholine ⇌ Palmitoylphosphatidylcholine + 11-cis-retinol  (intracellular)
   Genes: lrat.L

8. R08383 (MNXR4595_i), EC 1.1.1.-, 1.1.1.105, 1.1.1.300, 1.1.1.315
   H(+) + 9-cis-retinal + NADPH ⇌ 9-cis-retinol + NADP(+)  (intracellular)
   Genes: rdh5.L or rdh5.S or dhrs4.L

9. R08392 (MNXR60764_i), EC 1.14.14.1
   H2O + NADP(+) + all-trans-4-Hydroxyretinoic acid ⇌ H(+) + dioxygen + retinoate + NADPH  (intracellular)
   Genes: cyp26a1.S or cyp26a1.L or cyp26c1.S or cyp3a4.2.L or cyp3a4.L or cyp3a5.L or cyp1a1.L or cyp1a1.S or cyp2a6.9.L or cyp2a6.S or cyp2a6.12.L or cyp2a6.8.L or cyp2c8.2.L

10. Retinal:oxygen oxidoreductase (MNXR7226_i), EC 1.2.3.1, 1.2.3.11
   H2O + dioxygen + retinal ⇌ H(+) + hydrogen peroxide + retinoate  (intracellular)
   Genes: aox1.S or aldh1a1.S or aldh1a1.L or aldh1a2.L

11. R08390 (MNXR60762_i), EC 1.14.14.1
   H2O + NADP(+) + all-trans-18-Hydroxyretinoic acid ⇌ H(+) + dioxygen + retinoate + NADPH  (intracellular)
   Genes: cyp26a1.S or cyp26a1.L or cyp26c1.S or cyp3a4.2.L or cyp3a4.L or cyp3a5.L or cyp1a1.L or cyp1a1.S or cyp2a6.9.L or cyp2a6.S or cyp2a6.12.L or cyp2a6.8.L or cyp2c8.2.L

12. R08391 (MNXR60763_i), EC 1.14.14.1
   H2O + NADP(+) + all-trans-5,6-Epoxyretinoic acid ⇌ H(+) + dioxygen + retinoate + NADPH  (intracellular)
   Genes: cyp2a6.9.L or cyp2a6.8.L or cyp3a4.2.L or cyp3a4.L or cyp3a5.L

13. retinal:oxygen oxidoreductase (MNXR46053_i), EC 1.2.3.11
   H2O + 9-cis-retinal + dioxygen ⇌ H(+) + hydrogen peroxide + 9-cis-Retinoic acid  (intracellular)
   Genes: aox1.S

14. retinal:NAD+ oxidoreductase (MNXR58224_i), EC 1.2.1.36
   H2O + 9-cis-retinal + NAD(+) ⇌ H(+) + H(+) + NADH(2-) + 9-cis-Retinoic acid  (intracellular)
   Genes: aldh1a1.S or aldh1a1.L or aldh1a2.L

15. 9-cis-retinol:NAD+ oxidoreductase (MNXR4594_i), EC 1.1.1.-, 1.1.1.1, 1.1.1.105, 1.1.1.315
   H(+) + NADH(2-) + 9-cis-retinal ⇌ 9-cis-retinol + NAD(+)  (intracellular)
   Genes: rdh5.L or rdh5.S

16. retinol: NADP+ oxidoreductase (MNXR4593_i), EC 1.1.1.-, 1.1.1.105, 1.1.1.300
   H(+) + retinal + NADPH ⇌ all-trans-retinol + NADP(+)  (intracellular)
   Genes: rdh16.2.L or rdh10.S or rdh10.L or XB1000829.S or rdh7.2.L or dhrs9.L or dhrs3.L or dhrs4.L or rdh16.L or adh1c.S or adh6.L or MGC83376 or adh5.L or adh7.S

17. all-trans-13,14-dihydroretinol:acceptor 13,14-oxidoreductas (MNXR57213_i), EC 1.3.99.23
   AH2 + all-trans-retinol ⇌ all-trans-13,14-dihydroretinol + an oxidized electron acceptor  (intracellular)
   Genes: retsat.L

18. retinyl-palmitate palmitohydrolase (MNXR6164_i), EC 3.1.1.-, 3.1.1.1, 3.1.1.13, 3.1.1.21, 3.1.1.3, 3.1.1.64
   H2O + all-trans-retinyl palmitate ⇌ H(+) + palmitate + all-trans-retinol  (intracellular)
   Genes: pnpla4.L